Organism: Propioniciclava sinopodophylli. Proteins placed by automatic annotation (unreviewed entries).

Sub-pathway: AMP from ADP
Step 1 of 1: adenylate kinase (EC 2.7.4.3). Genes: adk (ET989_04860, A0A4Q9KFK6)
  AMP + ATP = 2 ADP [RHEA:12973]

Sub-pathway: AMP from adenine
Step 1 of 1: adenine phosphoribosyltransferase (EC 2.4.2.7). Genes: apt (ET989_06920, A0A4Q9KF84)
  AMP + diphosphate = 5-phospho-alpha-D-ribose 1-diphosphate + adenine [RHEA:16609]

Pathway: AMP biosynthesis via salvage pathway (purine metabolism) in Propioniciclava sinopodophylli.
